Organism: Ectopseudomonas oleovorans. Proteins placed by automatic annotation (unreviewed entries).

Member: ureidoglycolate lyase (EC 4.3.2.3). Genes: allA (DBO86_19895, A0A2T5PHZ6), allA (DBO86_07105, A0A2T5PPT4)
  (S)-ureidoglycolate = urea + glyoxylate [RHEA:11304]

Pathway: (S)-allantoin degradation (nitrogen metabolism) in Ectopseudomonas oleovorans.
